Carbohydrate metabolism > plastidial glycolysis > fructose-1,6-bisphosphate aldolase
Quercus lobata, MapMan bin assignment (PLAZA 5.0)

Identifier: 3.12.2
Parent bin: Carbohydrate metabolism > plastidial glycolysis

Genes assigned to this bin (2):
- PDE345 (Aldolase superfamily protein)
- QL11p046373
